L-phenylalanine degradation in Nyssa sinensis

Class: Amino-acid degradation. Proteins placed by automatic annotation (unreviewed entries).

Sub-pathway: acetoacetate and fumarate from L-phenylalanine
Step 4 of 6: homogentisate 1,2-dioxygenase (EC 1.13.11.5). Genes: F0562_008980 (A0A5J5ABY9)
  homogentisate + O2 = 4-maleylacetoacetate + H(+) [RHEA:15449]
Step 6 of 6: fumarylacetoacetase (EC 3.7.1.2). Genes: F0562_018802 (A0A5J4ZE43)
  4-fumarylacetoacetate + H2O = acetoacetate + fumarate + H(+) [RHEA:10244]
